7,8-dihydroneopterin triphosphate biosynthesis in Saccharomonospora xinjiangensis XJ-54

Class: Cofactor biosynthesis. Proteins placed by automatic annotation (unreviewed entries).

Sub-pathway: 7,8-dihydroneopterin triphosphate from GTP
Step 1 of 1: GTP cyclohydrolase I (EC 3.5.4.16). Genes: folE (SacxiDRAFT_2526, I0V3P5)
  GTP + H2O = 7,8-dihydroneopterin 3'-triphosphate + formate + H(+) [RHEA:17473]
